Amino sugar and nucleotide sugar metabolism in Ricinus communis
Subsystem of Path2Models BMID000000141336, a genome-scale metabolic model of Ricinus communis. It holds 50 reactions and 84 genes.
The model assigns no subsystems; reactions are grouped by the KEGG pathway of their KEGG reaction, so a group may be only a fragment of its pathway. Arrows are two-way because the pipeline did not curate directions.

- H(+) + GDP-4-dehydro-6-deoxy-alpha-D-mannose(2-) + NADPH ⇌ GDP-beta-L-fucose(2-) + NADP(+) in the intracellular. GDP-L-fucose:NADP+ 4-oxidoreductase (3,5-epimerizing) (EC 1.1.1.271), encoded by LOC8263314. KEGG R05692.
- H(+) + UDP-4-dehydro-6-deoxy-D-glucose(2-) + NADPH ⇌ NADP(+) + UDP-L-rhamnose(2-) in the intracellular. UDP-L-rhamnose:NADP+ 4-oxidoreductase (3,5-epimerizing) (EC 1.1.1.-), encoded by LOC8265388. KEGG R03879, R08705.
- H2O + GDP-4-dehydro-6-deoxy-alpha-D-mannose(2-) ⇌ GDP-alpha-D-mannose in the intracellular. GDP-mannose 4,6-hydro-lyase (GDP-4-dehydro-6-deoxy-D-mannose-forming) (EC 4.2.1.47), encoded by LOC8258342. KEGG R00888.
- H(+) + GTP + alpha-D-mannose 1-phosphate(2-) ⇌ diphosphate(3-) + GDP-alpha-D-mannose in the intracellular. GTP:alpha-D-mannose-1-phosphate guanylyltransferase (EC 2.7.7.13), encoded by LOC8280599 or LOC8287475 or LOC8258124. KEGG R00885.
- GDP-alpha-D-mannose ⇌ GDP-beta-L-galactose in the intracellular. GDP-mannose 3,5-epimerase (EC 5.1.3.18), encoded by LOC8269339. KEGG R00889.
- GDP-alpha-D-mannose ⇌ GDP-L-gulose in the intracellular. R07672 (EC 5.1.3.-, 5.1.3.18), encoded by LOC8269339. KEGG R07672.
- H(+) + GDP-alpha-D-mannose + phosphate ⇌ H(+) + GDP(2-) + alpha-D-mannose 1-phosphate(2-) in the intracellular. GDP:D-mannose-1-phosphate guanylyltransferase (EC 2.7.7.22), encoded by LOC8280599 or LOC8287475 or LOC8258124. KEGG R00883.
- alpha-D-mannose 1-phosphate(2-) ⇌ D-mannopyranose 6-phosphate(2-) in the intracellular. D-mannose 6-phosphate 1,6-phosphomutase (EC 5.4.2.8), encoded by LOC8261844. KEGG R01818.
- H(+) + D-mannopyranose 6-phosphate(2-) + ADP ⇌ D-mannopyranose + ATP in the intracellular. ATP:D-mannose 6-phosphotransferase (EC 2.7.1.1, 2.7.1.7), encoded by LOC8288728 or LOC8265150 or LOC8273773 or LOC8274337 or LOC8274653. KEGG R01326.
- 2 H(+) + D-mannopyranose 6-phosphate(2-) + Protein histidine ⇌ D-mannopyranose + Protein N(pi)-phospho-L-histidine in the intracellular. Protein-N(pai)-phosphohistidine:sugar N(pai)-phosphotransferase (EC 2.7.1.69), encoded by LOC8288728 or LOC8265150 or LOC8273773 or LOC8274337 or LOC8274653. KEGG R02630.
- beta-D-fructofuranose 6-phosphate(2-) ⇌ D-mannopyranose 6-phosphate(2-) in the intracellular. D-mannose-6-phosphate aldose-ketose-isomerase (EC 5.3.1.8), encoded by LOC8286633 or LOC8260378. KEGG R00772, R01819.
- H(+) + diphosphate(3-) + UDP-D-glucose(2-) ⇌ H(+) + UTP (3-) + alpha-D-glucose 1-phosphate(2-) in the intracellular. UTP:alpha-D-glucose-1-phosphate uridylyltransferase (EC 2.7.7.9), encoded by LOC8266519. KEGG R00289.
- alpha-D-glucose 6-phosphate(2-) ⇌ alpha-D-glucose 1-phosphate(2-) in the intracellular. alpha-D-Glucose 1-phosphate 1,6-phosphomutase (EC 5.4.2.10, 5.4.2.2, 5.4.2.5, 5.4.2.6, 5.4.2.8), encoded by LOC8279627 or LOC8258327. KEGG R00959.
- alpha-D-galactose 1-phosphate(2-) + UDP-D-glucose(2-) ⇌ alpha-D-glucose 1-phosphate(2-) + UDP-alpha-D-galactose in the intracellular. UDP-glucose:alpha-D-galactose-1-phosphate uridylyltransferase (EC 2.7.7.12), encoded by LOC8276512 or RCOM_1882840. KEGG R00955.
- H(+) + ATP + alpha-D-glucose 1-phosphate(2-) ⇌ diphosphate(3-) + ADP-D-glucose in the intracellular. ATP:alpha-D-glucose-1-phosphate adenylyltransferase (EC 2.7.7.27), encoded by LOC8261694 or LOC8271603 or LOC8288319 or LOC8270813 or LOC8285335 or LOC8288961. KEGG R00948.
- H(+) + diphosphate(3-) + UDP-alpha-D-glucuronate(3-) ⇌ H(+) + 1-phosphonato-alpha-D-glucuronate(3-) + UTP (3-) in the intracellular. UTP:1-phospho-alpha-D-glucuronate uridylyltransferase (EC 2.7.7.44, 2.7.7.64), encoded by LOC8270969. KEGG R01381.
- H(+) + 1-phosphonato-alpha-D-glucuronate(3-) + ADP ⇌ D-glucopyranuronate + ATP in the intracellular. ATP:D-glucuronate 1-phosphotransferase (EC 2.7.1.43), encoded by LOC8279096. KEGG R01476.
- H(+) + diphosphate(3-) + UDP-N-acetyl-alpha-D-glucosamine(2-) ⇌ H(+) + UTP (3-) + N-acetyl-alpha-D-glucosamine 1-phosphate(2-) in the intracellular. UTP:N-acetyl-alpha-D-glucosamine-1-phosphate uridylyltransferase (EC 2.7.7.23), encoded by LOC8280391. KEGG R00416.
- N-acetyl-D-glucosamine 6-phosphate ⇌ N-acetyl-alpha-D-glucosamine 1-phosphate(2-) in the intracellular. N-Acetyl-D-glucosamine 1-phosphate 1,6-phosphomutase (EC 5.4.2.3), encoded by LOC8267187. KEGG R08193.
- H(+) + diphosphate(3-) + UDP-L-arabinose(2-) ⇌ H(+) + UTP (3-) + beta-L-arabinose 1-phosphate(2-) in the intracellular. UTP:beta-L-arabinose-1-phosphate uridylyltransferase (EC 2.7.7.37, 2.7.7.64), encoded by LOC8270969. KEGG R03077.
- H(+) + beta-L-arabinose 1-phosphate(2-) + ADP ⇌ ATP + L-arabinopyranose in the intracellular. ATP:L-arabinose 1-phosphotransferase (EC 2.7.1.46), encoded by RCOM_0205340. KEGG R01754.
- H2O + Arabinan ⇌ L-arabinopyranose + Arabinan in the intracellular. alpha-L-arabinan arabinofuranohydrolase (EC 3.2.1.55), encoded by LOC8289520. KEGG R01762.
- H(+) + diphosphate(3-) + UDP-alpha-D-galactose ⇌ H(+) + UTP (3-) + alpha-D-galactose 1-phosphate(2-) in the intracellular. UTP:alpha-D-galactose-1-phosphate uridylyltransferase (EC 2.7.7.10), encoded by LOC8276512 or RCOM_1882840. KEGG R00502.
- H(+) + alpha-D-galactose 1-phosphate(2-) + ADP ⇌ ATP + D-galactopyranose in the intracellular. ATP:D-galactose 1-phosphotransferase (EC 2.7.1.6), encoded by LOC8258843 or LOC8285272. KEGG R01092.
- UDP-D-glucose(2-) ⇌ UDP-alpha-D-galactose in the intracellular. UDP-glucose 4-epimerase (EC 5.1.3.2), encoded by LOC8288022. KEGG R00291.
- H(+) + beta-L-fucose 1-phosphate(2-) + ADP ⇌ ATP + L-fucose in the intracellular. ATP:6-deoxy-L-galactose 1-phosphotransferase (EC 2.7.1.52), encoded by LOC8282132. KEGG R03161.
- UDP + a pectin ⇌ UDP-alpha-D-galacturonate in the intracellular. UDP-D-galacturonate:1,4-alpha-poly-D-galacturonate 4-alpha-D-galacturonosyltransferase (EC 2.4.1.43), encoded by LOC8280708 or LOC8258251 or LOC8288176 or LOC8263899 or LOC8274737 or LOC8284968 or LOC8277805 or LOC8263553 or LOC8283042 or LOC8265053 or LOC8258481 or LOC8279036. KEGG R05191, R06278.
- UDP-alpha-D-galacturonate ⇌ UDP-alpha-D-glucuronate(3-) in the intracellular. UDP-glucuronate 4-epimerase (EC 5.1.3.6), encoded by RCOM_0523750 or LOC8277256 or LOC8272136. KEGG R01385.
- H2O + UDP-D-glucose(2-) + 2 NAD(+) ⇌ 3 H(+) + 2 NADH(2-) + UDP-alpha-D-glucuronate(3-) in the intracellular. UDP-glucose:NAD+ 6-oxidoreductase (EC 1.1.1.22), encoded by LOC8284461 or LOC8289126 or LOC8289130 or LOC8289131. KEGG R00286.
- 2 ferrocytochrome b5 + NAD(+) ⇌ NADH(2-) + 2 ferricytochrome b5 in the intracellular. NADH:ferricytochrome-b5 oxidoreductase (EC 1.6.2.2), encoded by LOC8275854 or LOC8289547. KEGG R00100.
- H(+) + UDP-alpha-D-glucuronate(3-) ⇌ CO(2) + UDP-D-apiose(2-) in the intracellular. UDP-D-glucuronate carboxy-lyase (UDP-D-apiose-forming) (EC 4.1.1.-), encoded by RCOM_1185970. KEGG R01386.
- H(+) + UDP-alpha-D-glucuronate(3-) ⇌ CO(2) + UDP-alpha-D-xylose in the intracellular. UDP-D-glucuronate carboxy-lyase (UDP-D-xylose-forming) (EC 4.1.1.35), encoded by RCOM_1185970. KEGG R01384.
- UDP + 1,4-beta-D-Xylan ⇌ UDP-alpha-D-xylose + 1,4-beta-D-Xylan in the intracellular. UDP-D-xylose:1,4-beta-D-xylan 4-beta-D-xylosyltransferase (EC 2.4.2.24), encoded by LOC8265476. KEGG R03928, R06083.
- H2O + 1,4-beta-D-Xylan ⇌ D-xylose + 1,4-beta-D-Xylan in the intracellular. D-xylose xylohydrolase (EC 3.2.1.37), encoded by LOC8281038. KEGG R01433, R06203.
- UDP-alpha-D-xylose ⇌ UDP-L-arabinose(2-) in the intracellular. UDP-L-arabinose 4-epimerase (EC 5.1.3.5), encoded by LOC8283924. KEGG R01473.
- H(+) + CoA + N-acetyl-D-glucosamine 6-phosphate ⇌ acetyl-CoA(4-) + 2-ammonio-2-deoxy-D-glucopyranose 6-phosphate(1-) in the intracellular. acetyl-CoA:D-glucosamine-6-phosphate N-acetyltransferase (EC 2.3.1.4), encoded by LOC8267162. KEGG R02058.
- L-glutamine zwitterion + beta-D-fructofuranose 6-phosphate(2-) ⇌ 2-ammonio-2-deoxy-D-glucopyranose 6-phosphate(1-) + L-glutamate in the intracellular. L-glutamine:D-fructose-6-phosphate isomerase (deaminating) (EC 2.6.1.16), encoded by LOC8274271. KEGG R00768.
- H(+) + 2-ammonio-2-deoxy-D-glucopyranose 6-phosphate(1-) + ADP ⇌ ATP + 2-ammonio-2-deoxy-D-glucopyranose in the intracellular. ATP:D-glucosamine 6-phosphotransferase (EC 2.7.1.1, 2.7.1.59, 2.7.1.8), encoded by LOC8288728 or LOC8265150 or LOC8273773 or LOC8274337 or LOC8274653. KEGG R01961.
- H2O + 2-ammonio-2-deoxy-D-glucopyranose 6-phosphate(1-) ⇌ NH4(+) + beta-D-fructofuranose 6-phosphate(2-) in the intracellular. D-glucosamine-6-phosphate aminohydrolase (ketol isomerizing) (EC 3.5.99.6), encoded by LOC8274271. KEGG R00765.
- beta-D-fructofuranose 6-phosphate(2-) ⇌ alpha-D-glucose 6-phosphate(2-) in the intracellular. alpha-D-Glucose 6-phosphate ketol-isomerase (EC 5.3.1.9), encoded by LOC8268392 or LOC8288913. KEGG R02740.
- H(+) + alpha-D-glucose 6-phosphate(2-) + ADP ⇌ ATP + alpha-D-glucose in the intracellular. ATP:alpha-D-glucose 6-phosphotransferase (EC 2.7.1.1, 2.7.1.2), encoded by LOC8288728 or LOC8265150 or LOC8273773 or LOC8274337 or LOC8274653. KEGG R01786.
- an oligophosphate + alpha-D-glucose ⇌ an oligophosphate + alpha-D-glucose 6-phosphate(2-) in the intracellular. Polyphosphate:D-glucose 6-phosphotransferase (EC 2.7.1.63), encoded by LOC8288728 or LOC8265150 or LOC8273773 or LOC8274337 or LOC8274653. KEGG R02189.
- H(+) + ADP + beta-D-fructofuranose 6-phosphate(2-) ⇌ beta-D-fructofuranose + ATP in the intracellular. ATP:D-fructose 6-phosphotransferase (EC 2.7.1.1, 2.7.1.4), encoded by LOC8288728 or LOC8265150 or LOC8273773 or LOC8274337 or LOC8274653 or LOC8262349 or LOC8261709 or LOC8258325 or LOC8258484 or LOC8264954. KEGG R00760, R00867.
- H2O + N-acetyl-D-glucosamine 6-phosphate ⇌ acetate + 2-ammonio-2-deoxy-D-glucopyranose 6-phosphate(1-) in the intracellular. N-Acetyl-D-glucosamine-6-phosphate amidohydrolase (EC 3.5.1.25), encoded by LOC8267162. KEGG R02059.
- H2O + UDP-alpha-D-6-sulfoquinovose ⇌ UDP-D-glucose(2-) + HSO(3)(-) in the intracellular. UDP-6-sulfo-6-deoxyglucose sulfohydrolase (EC 3.13.1.1), encoded by LOC8259571. KEGG R05775.
- H2O + UDP-4-dehydro-6-deoxy-D-glucose(2-) ⇌ UDP-D-glucose(2-) in the intracellular. UDP-glucose 4,6-hydro-lyase (UDP-4-dehydro-6-deoxy-D-glucose-forming) (EC 4.2.1.76), encoded by LOC8269043. KEGG R00293.
- N,N'-diacetylchitobiose + H2O ⇌ 2 N-acetyl-D-glucosamine in the intracellular. chitobiose N-acetylglucosaminohydrolase (EC 3.2.1.52), encoded by LOC8273561 or LOC8263447. KEGG R00022, R06141.
- H2O + chitin ⇌ N-acetyl-D-glucosamine + chitin in the intracellular. D-Mannitol:NAD+ 2-oxidoreductase (EC 3.2.1.14), encoded by LOC8280812 or LOC8268554 or LOC8273031 or LOC8282525 or LOC8282608 or LOC8262833 or LOC8282410 or LOC8274206 or LOC8277059 or LOC8286701. KEGG R01206, R06081.
- H2O + chitin ⇌ N-acetyl-D-glucosaminide + chitin in the intracellular. [1,4-(N-Acetyl-beta-D-glucosaminyl)]n glycanohydrolase (EC 3.2.1.14), encoded by LOC8280812 or LOC8268554 or LOC8273031 or LOC8282525 or LOC8282608 or LOC8262833 or LOC8282410 or LOC8274206 or LOC8277059 or LOC8286701. KEGG R02334, R06082.
- UDP-4-dehydro-6-deoxy-D-glucose(2-) ⇌ UDP-4-dehydro-6-deoxy-D-glucose(2-) in the intracellular. UDP-4-dehydro-6-deoxy-glucose 3,5-epimerase (EC 1.1.1.-, 5.1.3.-), encoded by LOC8265388. KEGG R08704.